One subsystem of EMBL GEMs Microlunatus phosphovorus NM 1, a genome-scale metabolic model of Microlunatus phosphovorus NM 1: 6 reactions and 13 genes.
The model file names no subsystems; reactions are grouped by the subsystem or pathway that their identifiers have in BiGG, VMH, KEGG or MetaCyc, so a group may be only a fragment of its pathway.

- Flavin adenine dinucleotide oxidized + Glycerol 3-phosphate → Dihydroxyacetone phosphate + Flavin adenine dinucleotide reduced in the cytosol. Glycerol-3-phosphate dehydrogenase (FAD) (EC 1.1.99.5), encoded by WP_013862117.1.
- Butanoyl-CoA ⇌ Isobutyryl-CoA in the cytosol. Isobutyryl-CoA mutase (EC 5.4.99.13), encoded by WP_013862147.1 and WP_041792441.1.
- Myo-Inositol + Nicotinamide adenine dinucleotide → H+ + Nicotinamide adenine dinucleotide - reduced + 2-Inosose in the cytosol. Inositol 2-dehydrogenase (EC 1.1.1.18), encoded by WP_013861341.1 or WP_013863460.1 or WP_013863602.1 or WP_013863709.1.
- Acetoacetate + Succinyl-CoA → Acetoacetyl-CoA + Succinate in the cytosol. 3-oxoacid CoA-transferase (Succinyl-CoA: acetoacetate) (EC 2.8.3.5), encoded by WP_013864375.1 and WP_013864376.1.
- Menaquinone 8 [cytosol] + Succinate [cytosol] + 2 H+ [periplasm] → Fumarate [cytosol] + 2 H+ [cytosol] + Menaquinol 8 [cytosol]. Fumarate reductase / succinate dehydrogenase (irreversible) (periplasmic, membrane potential dissipating), encoded by WP_013862552.1 and WP_013862553.1 and WP_013862554.1.
- ATP + Phosphate + Pyruvate → AMP + H+ + Phosphoenolpyruvate + Diphosphate in the cytosol. Pyruvate,phosphate dikinase. (EC 2.7.9.1), encoded by WP_013861936.1.

Genes: WP_013862552.1, WP_013862553.1, WP_013862554.1, WP_013862117.1, WP_013862147.1, WP_041792441.1, WP_013861341.1, WP_013863460.1, WP_013863602.1, WP_013863709.1, WP_013864375.1, WP_013864376.1, WP_013861936.1

Subsystem: Central Metabolism